Fatty Acid Metabolism in Legionella geestiana ATCC 49504
Subsystem of EMBL GEMs Legionella geestiana ATCC 49504, a genome-scale metabolic model of Legionella geestiana ATCC 49504. It holds 3 reactions.
The model file names no subsystems; reactions are grouped by the subsystem or pathway that their identifiers have in BiGG, VMH, KEGG or MetaCyc, so a group may be only a fragment of its pathway.

1. Fatty acid synthase  n C100 (FAS100), EC 2.3.1.85
   3 H+ + Malonyl-CoA + 2 NADPH + Octanoate (n-C8:0) -> CO2 + CoA + Decanoate (n-C10:0) + H2O + 2 NADP+  (cytosol)

2. PLIPA1E160, EC 3.1.1.32
   H2O + Phosphatidylethanolamine (dihexadecanoyl, n-C16:0) -> 2-Acyl-sn-glycero-3-phosphoethanolamine (n-C16:0) + H+ + Hexadecanoate (n-C16:0)  (cytosol)

3. PLIPA1E180, EC 3.1.1.32
   H2O + Phosphatidylethanolamine (dioctadecanoyl, n-C18:0) -> 2-Acyl-sn-glycero-3-phosphoethanolamine (n-C18:0) + H+ + Octadecanoate (n-C18:0)  (cytosol)